A KEGG organism pathway
Organism: Halalkalibacterium halodurans (Prokaryotes > Bacteria > Bacilli > Halalkalibacterium)
Projected from a reference pathway through KEGG orthologs, so not all of it need apply to this organism.

Genes:
* cysE (BH0110): serine O-acetyltransferase [K00640; EC 2.3.1.30]

Name of this pathway: Exopolysaccharide biosynthesis - Halalkalibacterium halodurans
KEGG pathway bha00543
Class: Metabolism > Glycan biosynthesis and metabolism
